Alanine, aspartate and glutamate metabolism - Aminobacter sp. MSH1
KEGG pathway amih00250
Organism: Aminobacter sp. MSH1 (Prokaryotes > Bacteria > Alphaproteobacteria > Aminobacter)
Genes are placed on KEGG's reference pathway by orthology. The organism may not use every step.
Class: Metabolism > Amino acid metabolism

GABA (gamma-Aminobutyrate) shunt (module M00027, partly present)
(1) L-Glutamate => 4-Aminobutanoate. Reaction R00261. No gene is listed for this step.
(2) 4-Aminobutanoate <=> Succinate semialdehyde. 4-Aminobutanoate + 2-Oxoglutarate <=> Succinate semialdehyde + L-Glutamate (R01648, EC 2.6.1.19). Catalysed by 4-aminobutyrate aminotransferase: puuE (CO731_00486). Alternatively: 4-Aminobutanoate + Pyruvate <=> Succinate semialdehyde + L-Alanine (R10178, EC 2.6.1.96). Catalysed by 4-aminobutyrate---pyruvate transaminase: tpa (CO731_00574).
(3) Succinate semialdehyde => Succinate. Succinate semialdehyde + NAD+ + H2O <=> Succinate + NADH + H+ (R00713, EC 1.2.1.16). Catalysed by succinate-semialdehyde dehydrogenase / glutarate-semialdehyde dehydrogenase: araE_1 (CO731_00577), araE_2 (CO731_02617), gabD_2 (CO731_03044). Alternatively: Succinate semialdehyde + NADP+ + H2O <=> Succinate + NADPH + H+ (R00714, EC 1.2.1.16, 1.2.1.79). Catalysed by succinate-semialdehyde dehydrogenase / glutarate-semialdehyde dehydrogenase: araE_1, araE_2, gabD_2.

Further reactions
  L-Glutamate <=> Ammonia + 2-Oxoglutarate. L-Glutamate + NAD+ + H2O <=> 2-Oxoglutarate + Ammonia + NADH + H+ (R00243, EC 1.4.1.2). Catalysed by glutamate dehydrogenase: gdhB (CO731_01187).
  L-Glutamate <=> Ammonia + 2-Oxoglutarate. L-Glutamate + NADP+ + H2O <=> 2-Oxoglutarate + Ammonia + NADPH + H+ (R00248, EC 1.4.1.13, 1.4.1.4). Catalysed by glutamate dehydrogenase (NADP+): rocG (CO731_01034); glutamate synthase (NADPH) large chain: gltB_1 (CO731_02138); glutamate synthase (NADPH) small chain: gltB_2 (CO731_02139).
  L-Glutamine + 2-Oxoglutarate => L-Glutamate. 2 L-Glutamate + NADP+ <=> L-Glutamine + 2-Oxoglutarate + NADPH + H+ (R00114, EC 1.4.1.13). Catalysed by glutamate synthase (NADPH) large chain: gltB_1; glutamate synthase (NADPH) small chain: gltB_2.
  L-Glutamate => L-Glutamine. ATP + L-Glutamate + Ammonia <=> ADP + Orthophosphate + L-Glutamine (R00253, EC 6.3.1.2). Catalysed by glutamine synthetase: puuA_1 (CO731_02046), glnA_1 (CO731_02095), glnII (CO731_03403), glnA_2 (CO731_03408), puuA_2 (CO731_04795), glnT (CO731_05434).
  L-Glutamine => Ammonia + L-Glutamate. L-Glutamine + H2O <=> L-Glutamate + Ammonia (R00256, EC 3.5.1.2, 6.3.5.5). Catalysed by glutaminase: glsA (CO731_02882); carbamoyl-phosphate synthase large subunit: carB (CO731_02525); carbamoyl-phosphate synthase small subunit: carA (CO731_02537); phosphoribosylformylglycinamidine synthase subunit PurQ / glutaminase: purQ (CO731_03069).
  L-Glutamine => Carbamoyl phosphate. 2 ATP + L-Glutamine + HCO3- + H2O <=> 2 ADP + Orthophosphate + L-Glutamate + Carbamoyl phosphate (R00575, EC 6.3.5.5). Catalysed by carbamoyl-phosphate synthase large subunit: carB; carbamoyl-phosphate synthase small subunit: carA.
  L-Glutamine => D-Glucosamine 6-phosphate. L-Glutamine + D-Fructose 6-phosphate <=> L-Glutamate + D-Glucosamine 6-phosphate (R00768, EC 2.6.1.16). Catalysed by glutamine---fructose-6-phosphate transaminase (isomerizing): glmS_1 (CO731_00471), nodM (CO731_03451).
  L-Glutamine => 5-Phosphoribosylamine. 5-Phosphoribosylamine + Diphosphate + L-Glutamate <=> L-Glutamine + 5-Phospho-alpha-D-ribose 1-diphosphate + H2O (R01072, EC 2.4.2.14). Catalysed by amidophosphoribosyltransferase: purF (CO731_04222).
  (S)-1-Pyrroline-5-carboxylate <=> L-Glutamate. (S)-1-Pyrroline-5-carboxylate + NAD+ + 2 H2O <=> L-Glutamate + NADH + H+ (R00707, EC 1.2.1.88). Catalysed by RHH-type transcriptional regulator, proline utilization regulon repressor / proline dehydrogenase / delta 1-pyrroline-5-carboxylate dehydrogenase: putA (CO731_03048).
  (S)-1-Pyrroline-5-carboxylate <=> L-Glutamate. (S)-1-Pyrroline-5-carboxylate + NADP+ + 2 H2O <=> L-Glutamate + NADPH + H+ (R00708, EC 1.2.1.88). Catalysed by RHH-type transcriptional regulator, proline utilization regulon repressor / proline dehydrogenase / delta 1-pyrroline-5-carboxylate dehydrogenase: putA.
  Pyruvate => L-Alanine. L-Alanine + NAD+ + H2O <=> Pyruvate + Ammonia + NADH + H+ (R00396, EC 1.4.1.1). Catalysed by alanine dehydrogenase: ald_2 (CO731_03628).
  L-Alanine => Pyruvate. L-Alanine + Glyoxylate <=> Pyruvate + Glycine (R00369, EC 2.6.1.44). Catalysed by alanine-glyoxylate transaminase / serine-glyoxylate transaminase / serine-pyruvate transaminase: CO731_00756, CO731_04028, CO731_05424, CO731_05520.
  L-Aspartate <=> Oxaloacetate. L-Aspartate + 2-Oxoglutarate <=> Oxaloacetate + L-Glutamate (R00355, EC 2.6.1.1). Catalysed by aspartate aminotransferase: CO731_02511; aspartate aminotransferase: aspC_3 (CO731_05294).
  L-Aspartate => Oxaloacetate. L-Aspartate + H2O + Oxygen <=> Oxaloacetate + Ammonia + Hydrogen peroxide (R00357, EC 1.4.3.16). Catalysed by L-aspartate oxidase: nadB (CO731_03901).
  L-Asparagine => L-Aspartate. L-Asparagine + H2O <=> L-Aspartate + Ammonia (R00485, EC 3.5.1.1). Catalysed by L-asparaginase: ansA (CO731_05304).
  L-Aspartate => Fumarate. L-Aspartate <=> Fumarate + Ammonia (R00490, EC 4.3.1.1). Catalysed by aspartate ammonia-lyase: aspA_1 (CO731_05302), aspA_2 (CO731_05321).
  L-Aspartate <=> D-Aspartate (R00491, EC 5.1.1.13). Catalysed by aspartate racemase: CO731_03415.
  L-Aspartate <=> L-Asparagine. ATP + L-Aspartate + L-Glutamine + H2O <=> AMP + Diphosphate + L-Asparagine + L-Glutamate (R00578, EC 6.3.5.4). Catalysed by asparagine synthase (glutamine-hydrolysing): asnB (CO731_04041).
  L-Aspartate => N6-(1,2-Dicarboxyethyl)-AMP. GTP + IMP + L-Aspartate <=> GDP + Orthophosphate + N6-(1,2-Dicarboxyethyl)-AMP (R01135, EC 6.3.4.4). Catalysed by adenylosuccinate synthase: purA (CO731_01343).
  N6-(1,2-Dicarboxyethyl)-AMP => Fumarate. N6-(1,2-Dicarboxyethyl)-AMP <=> Fumarate + AMP (R01083, EC 4.3.2.2). Catalysed by adenylosuccinate lyase: purB (CO731_03860).
  L-Aspartate => N-Carbamoyl-L-aspartate. Carbamoyl phosphate + L-Aspartate <=> Orthophosphate + N-Carbamoyl-L-aspartate (R01397, EC 2.1.3.2). Catalysed by aspartate carbamoyltransferase catalytic subunit: pyrB (CO731_03313).
  L-Aspartate => N-(L-Arginino)succinate. ATP + L-Citrulline + L-Aspartate <=> AMP + Diphosphate + N-(L-Arginino)succinate (R01954, EC 6.3.4.5). Catalysed by argininosuccinate synthase: argG (CO731_00960).
  N-(L-Arginino)succinate => Fumarate. N-(L-Arginino)succinate <=> Fumarate + L-Arginine (R01086, EC 4.3.2.1). Catalysed by argininosuccinate lyase: argH1_1 (CO731_01739), argH1_2 (CO731_05569).
